Organism: Bacteroides ovatus. Proteins placed by automatic annotation (unreviewed entries).

Sub-pathway: XMP from xanthine
Step 1 of 1: xanthine phosphoribosyltransferase (EC 2.4.2.22). Genes: xpt (F3D66_28160, A0A1G6GA95)
  XMP + diphosphate = xanthine + 5-phospho-alpha-D-ribose 1-diphosphate [RHEA:10800]

Pathway: XMP biosynthesis via salvage pathway (purine metabolism) in Bacteroides ovatus.
